A KEGG organism pathway
Organism: Caldimonas brevitalea (Prokaryotes > Bacteria > Betaproteobacteria > Caldimonas)
The steps and any description are KEGG's general ones. This genome's genes are matched to them by orthology.

[Reactions]
- Geranylgeranyl diphosphate => Prephytoene diphosphate. 2 Geranylgeranyl diphosphate <=> Diphosphate + Prephytoene diphosphate (R02065, EC 2.5.1.32). Catalysed by 15-cis-phytoene synthase: crtB (AAW51_1822).
- Prephytoene diphosphate => 15-cis-Phytoene. Prephytoene diphosphate <=> Diphosphate + 15-cis-Phytoene (R04218, EC 2.5.1.32). Catalysed by 15-cis-phytoene synthase: crtB.
- Prephytoene diphosphate => 15-cis-Phytoene. Prephytoene diphosphate <=> all-trans-Phytoene + Diphosphate (R07270, EC 2.5.1.32). Catalysed by 15-cis-phytoene synthase: crtB.

This pathway is Carotenoid biosynthesis - Caldimonas brevitalea.
KEGG pathway pbh00906
Class: Metabolism > Metabolism of terpenoids and polyketides
